MapMan bin: Solute transport > carrier-mediated transport > CPA superfamily > CPA-1 family
Species: Physcomitrium patens
Database: MapMan bin assignment (PLAZA 5.0)
Identifier: 24.2.8.1
Parent bin: Solute transport > carrier-mediated transport > CPA superfamily
Child terms with annotated genes: Solute transport > carrier-mediated transport > CPA superfamily > CPA-1 family > proton:cation antiporter (NHX) (6); Solute transport > carrier-mediated transport > CPA superfamily > CPA-1 family > proton:lithium/sodium cation antiporter (SOS1) (2)

Solute transport > carrier-mediated transport > CPA superfamily > CPA-1 family > proton:cation antiporter (NHX) (6):
- LOC112277612 (sodium/hydrogen exchanger 3)
- LOC112282147 (sodium/hydrogen exchanger 3)
- LOC112283878 (sodium/hydrogen exchanger 3)
- LOC112284875 (sodium/hydrogen exchanger 1)
- LOC112288839 (sodium/hydrogen exchanger 1)
- LOC112290623 (sodium/hydrogen exchanger 6)

Solute transport > carrier-mediated transport > CPA superfamily > CPA-1 family > proton:lithium/sodium cation antiporter (SOS1) (2):
- LOC112293732 (sodium/hydrogen exchanger 8)
- LOC112275346 (sodium/hydrogen exchanger 8)
